Propanoate degradation in Frankia torreyi

Class: Organic acid metabolism. Proteins placed by automatic annotation (unreviewed entries).

Member: aconitate hydratase (EC 4.2.1.3). Genes: FF36_04981 (A0A0D8B9T1)
  citrate = D-threo-isocitrate [RHEA:10336]
Member: methylisocitrate lyase (EC 4.1.3.30). Genes: FF36_01756 (A0A0D8BHV8)
  (2S,3R)-3-hydroxybutane-1,2,3-tricarboxylate = pyruvate + succinate [RHEA:16809]
Member: 3-isopropylmalate dehydratase (EC 4.2.1.33). Genes: leuC (FF36_03641, A0A0D8BCX8)
  (2R,3S)-3-isopropylmalate = (2S)-2-isopropylmalate [RHEA:32287]
